Protein homeostasis > ubiquitin-proteasome system > N-degron pathways > Pro/N-degron pathway > GID ubiquitination complex > deubiquitinase component (GID6/UBP14)
Solanum lycopersicum, MapMan bin assignment (MapMan store resource 539)

Identifier: 19.2.1.3.1.6
Parent bin: Protein homeostasis > ubiquitin-proteasome system > N-degron pathways > Pro/N-degron pathway > GID ubiquitination complex

Genes assigned to this bin (1):
- LOC101266142 (ubiquitin carboxyl-terminal hydrolase 14)
